Organism: Zostera marina
Source: MapMan bin assignment (PLAZA 5.0)

Genes assigned to this bin (1):
- Zosma02g04840

MapMan bin: Vesicle trafficking > post-Golgi trafficking > clathrin coated vesicle (CCV) machinery > TPLATE cargo co-adaptor complex > component TPLATE
Identifier: 22.3.1.7.1
Parent bin: Vesicle trafficking > post-Golgi trafficking > clathrin coated vesicle (CCV) machinery > TPLATE cargo co-adaptor complex
